Spermidine biosynthesis in Helicobacter cetorum MIT 99-5656

Class: Amine and polyamine biosynthesis. Proteins placed by automatic annotation (unreviewed entries).

Sub-pathway: spermidine from putrescine
Step 1 of 1: spermidine synthase (EC 2.5.1.16). Genes: speE (HCD_01615, I0EQY6)
  S-adenosyl 3-(methylsulfanyl)propylamine + putrescine = S-methyl-5'-thioadenosine + spermidine + H(+) [RHEA:12721]
